4-amino-4-deoxy-beta-L-arabinose-lipid A biosynthesis in Photorhabdus namnaonensis

Class: Lipopolysaccharide metabolism. Proteins placed by automatic annotation (unreviewed entries).

Other members. Genes: arnT (Phpb_03523, A0A1B8YEG6)
